Alpha-ribazole biosynthesis in Streptomyces reniochalinae

Class: Nucleoside biosynthesis. Proteins placed by automatic annotation (unreviewed entries).

Sub-pathway: alpha-ribazole from 5,6-dimethylbenzimidazole
Step 1 of 2: nicotinate-nucleotide--dimethylbenzimidazole phosphoribosyltransferase (EC 2.4.2.21). Genes: DQ392_21405 (A0A367EG92), cobT (DQ392_12915, A0A367ELA8)
  5,6-dimethylbenzimidazole + nicotinate beta-D-ribonucleotide = alpha-ribazole 5'-phosphate + nicotinate + H(+) [RHEA:11196]
